A KEGG organism pathway
Organism: Adelges cooleyi (spruce gall adelgid) (Eukaryotes > Animals > Insects > other Insecta)
The steps and any description are KEGG's general ones. This genome's genes are matched to them by orthology.

Interactions and regulation (reference wiring, genes placed by orthology):
- 126845017 [FNG] activates and inhibits N.
- N activates dx.
- 126846825 [DLL] activates N.
- Ser activates and inhibits N.
- Tace/126843026 [ADAM17] activates N.
- numb inhibits N.
- The complex of aph-1 + Psn + Nct activates N.
- dsh inhibits N.

Genes:
- dsh (126846405): segment polarity protein dishevelled [K02353]
- N (126846368): Notch 1 [K02599]
- CtBP (126839189): C-terminal-binding protein [K04496; EC 1.1.1.428]
- gro (126836204): groucho [K04497]
- nej (126840264): histone acetyltransferase p300 [K04498; EC 2.3.1.48]
- Psn (126842802): presenilin homolog [K04505; EC 3.4.23.-]
- 126845017: fringe glycosyltransferase [K05948; EC 2.4.1.222]
- 126846825: delta [K06051]
- Ser (126842127): jagged-1 [K06052]
- 126832745: transcription factor HES-1-like [K06054]
- numb (126846568): protein numb isoform X1 [K06057]
- dx (126842798): protein deltex [K06058; EC 2.3.2.27]
- Tace (126839611): ADAM 17-like protease [K06059; EC 3.4.24.86]
- 126843026: ADAM 17-like protease isoform X1 [K06059; EC 3.4.24.86]
- Gcn5 (126844687): histone acetyltransferase KAT2A [K06062; EC 2.3.1.48]
- Bx42 (126844510): SNW domain-containing protein 1 [K06063]
- 126834435: CBF1 interacting corepressor [K06066]
- HDAC1 (126840695): histone deacetylase HDAC1 [K06067; EC 3.5.1.98]
- Nct (126845655): nicastrin [K06171]
- aph-1 (126841739): gamma-secretase subunit APH-1 [K06172]
- 126840739: hairy and enhancer of split related with YRPW motif [K09091]
- 126841364: ataxin-1 [K23616]

This pathway is Notch signaling pathway - Adelges cooleyi (spruce gall adelgid).
KEGG pathway acoo04330
Class: Environmental Information Processing > Signal transduction

The Notch signaling pathway is an evolutionarily conserved, intercellular signaling mechanism essential for proper embryonic development in all metazoan organisms in the Animal kingdom. The Notch proteins (Notch1-Notch4 in vertebrates) are single-pass receptors that are activated by the Delta (or Delta-like) and Jagged/Serrate families of membrane-bound ligands. They are transported to the plasma membrane as cleaved, but otherwise intact polypeptides. Interaction with ligand leads to two additional proteolytic cleavages that liberate the Notch intracellular domain (NICD) from the plasma membrane. The NICD translocates to the nucleus, where it forms a complex with the DNA binding protein CSL, displacing a histone deacetylase (HDAc)-co-repressor (CoR) complex from CSL. Components of an activation complex, such as MAML1 and histone acetyltransferases (HATs), are recruited to the NICD-CSL complex, leading to the transcriptional activation of Notch target genes.
